Minicystis-rosea (paromita98/RECONSTRUCTION-OF-GENOME-SCALE-METABOLIC-MODEL): guanine and guanosine salvage II
Organism: Minicystis rosea
19 reactions and 1 gene.

reaction | equation | compartment | EC | gene rule | PMID
Adenosine ribohydrolase | H2O + Adenosine => Adenine + D-Ribose | cytosol | 3.2.2.1 | - | -
Xanthosine ribohydrolase | H2O + Xanthosine <=> D-Ribose + XAN | cytosol | 3.2.2.1 | - | -
N-D-ribosylpurine ribohydrolase | H2O + Nebularine <=> D-Ribose + Purine | cytosol | 3.2.2.1 | - | -
N-D-ribosylpurine ribohydrolase | H2O + Nebularine <=> Purine + beta-D-Ribofuranose | cytosol | 3.2.2.1 | - | -
Adenosine ribohydrolase | H2O + Adenosine <=> Adenine + beta-D-Ribofuranose | cytosol | 3.2.2.1 | - | -
AMP:diphosphate phospho-D-ribosyltransferase | Adenine + PRPP => H+ + AMP + PPi | cytosol | 2.4.2.7 | NZ_CP016211_1_2925214_2924648 | -
Guanosine ribohydrolase | H2O + Guanosine <=> Guanine + beta-D-Ribofuranose | cytosol | 3.2.2.1 | - | -
GMP:diphosphate 5-phospho-alpha-D-ribosyltransferase | PRPP + Guanine => H+ + PPi + GMP | cytosol | 2.4.2.7 | NZ_CP016211_1_2925214_2924648 | -
Inosine ribohydrolase | H2O + Inosine <=> HYXN + beta-D-Ribofuranose | cytosol | 3.2.2.1 | - | -
IMP:diphosphate phospho-D-ribosyltransferase | PRPP + HYXN => H+ + PPi + IMP | cytosol | 2.4.2.8 | - | -
Xanthosine ribohydrolase | H2O + Xanthosine <=> XAN + beta-D-Ribofuranose | cytosol | 3.2.2.1 | - | -
XMP:pyrophosphate phosphoribosyltransferase | PRPP + XAN => H+ + PPi + XMP | cytosol | 2.4.2.8 | - | -
N-Ribosylnicotinamide ribohydrolase | H2O + N-Ribosylnicotinamide => H+ + Nicotinamide + D-Ribose | cytosol | 3.2.2.1 | - | -
Guanosine ribohydrolase | H2O + Guanosine => D-Ribose + Guanine | cytosol | 3.2.2.1 | - | -
Inosine ribohydrolase | H2O + Inosine => D-Ribose + HYXN | cytosol | 3.2.2.1 | - | -
6-thioinosine 5'-monophosphate:diphosphate phospho-D-ribosyltransferase | PRPP + Mercaptopurine <=> PPi + 6-Thioinosine 5'-monophosphate | cytosol | 2.4.2.8 | - | -
6-methylthiopurine 5'-monophosphate ribonucleotide:diphosphate phospho-D-ribosyltransferase | PRPP + 6-Methylmercaptopurine => PPi + 6-Methylthioinosine-5'-monophosphate | cytosol | 2.4.2.8 | - | -
6-thioguanosine monophosphate:diphosphate phospho-D-ribosyltransferase | PRPP + Thioguanine <=> PPi + 6-Thioguanosine monophosphate | cytosol | 2.4.2.8 | - | -
N-ribosylnicotinamide ribohydrolase | H2O + N-Ribosylnicotinamide => H+ + Nicotinamide + beta-D-Ribofuranose | cytosol | 3.2.2.1 | - | -